Organism: Hirschia baltica ATCC 49814. Proteins placed by automatic annotation (unreviewed entries).

Member: glucuronate isomerase (EC 5.3.1.12). Genes: uxaC (Hbal_2766, C6XQE0)
  D-glucuronate = D-fructuronate [RHEA:13049]
  aldehydo-D-galacturonate = keto-D-tagaturonate [RHEA:27702]
Member: mannonate dehydratase (EC 4.2.1.8). Genes: Hbal_2786 (C6XQG0)
  D-mannonate = 2-dehydro-3-deoxy-D-gluconate + H2O [RHEA:20097]

Pathway: pentose and glucuronate interconversion (carbohydrate metabolism) in Hirschia baltica ATCC 49814.
